Organism: Eragrostis tef
Source: PlantRegMap (part 2 of 2)
Method: promoter scan with the factor's binding motif, no further support

Genes with the motif in their promoter, continued:
maker-scaffold3652-snap-gene-0.42 maker-scaffold3665-augustus-gene-0.24 maker-scaffold3668-augustus-gene-0.24 maker-scaffold3668-augustus-gene-0.25 maker-scaffold3668-augustus-gene-1.44 maker-scaffold367-augustus-gene-0.34 maker-scaffold370-augustus-gene-1.25 maker-scaffold3701-snap-gene-0.53 maker-scaffold3702-augustus-gene-0.34 maker-scaffold3702-snap-gene-0.38 maker-scaffold3705-augustus-gene-2.39 maker-scaffold3707-snap-gene-1.45 maker-scaffold371-augustus-gene-1.41 maker-scaffold371-augustus-gene-1.45 maker-scaffold3712-snap-gene-2.41 maker-scaffold3724-augustus-gene-0.51 maker-scaffold373-snap-gene-1.56 maker-scaffold373-snap-gene-1.59 maker-scaffold3730-augustus-gene-1.10 maker-scaffold3737-augustus-gene-0.28 maker-scaffold3748-augustus-gene-0.6 maker-scaffold3749-augustus-gene-0.34 maker-scaffold375-snap-gene-0.40 maker-scaffold376-augustus-gene-1.29 maker-scaffold3763-snap-gene-1.46
maker-scaffold3764-augustus-gene-0.32 maker-scaffold3767-snap-gene-1.32 maker-scaffold3768-augustus-gene-1.10 maker-scaffold3770-augustus-gene-0.34 maker-scaffold3778-snap-gene-1.52 maker-scaffold3788-augustus-gene-0.29 maker-scaffold3795-augustus-gene-0.26 maker-scaffold3798-augustus-gene-0.25 maker-scaffold3805-augustus-gene-1.23 maker-scaffold3807-snap-gene-0.40 maker-scaffold3829-augustus-gene-1.49 maker-scaffold3829-snap-gene-0.58 maker-scaffold3835-snap-gene-0.36 maker-scaffold3851-snap-gene-2.35 maker-scaffold3859-augustus-gene-0.19 maker-scaffold386-snap-gene-0.28 maker-scaffold3868-snap-gene-0.36 maker-scaffold389-augustus-gene-2.39 maker-scaffold389-snap-gene-0.49 maker-scaffold389-snap-gene-2.44 maker-scaffold3908-augustus-gene-0.28 maker-scaffold3908-augustus-gene-1.34 maker-scaffold3911-snap-gene-0.29 maker-scaffold3915-augustus-gene-0.11 maker-scaffold3941-augustus-gene-0.29
maker-scaffold3949-snap-gene-0.32 maker-scaffold395-snap-gene-1.23 maker-scaffold3958-augustus-gene-1.29 maker-scaffold3958-augustus-gene-3.28 maker-scaffold396-augustus-gene-1.32 maker-scaffold3966-snap-gene-0.25 maker-scaffold3971-augustus-gene-0.69 maker-scaffold3977-augustus-gene-0.8 maker-scaffold4009-augustus-gene-0.37 maker-scaffold4012-snap-gene-1.44 maker-scaffold4024-snap-gene-0.16 maker-scaffold4033-augustus-gene-0.44 maker-scaffold4033-snap-gene-0.45 maker-scaffold404-augustus-gene-1.25 maker-scaffold404-snap-gene-1.38 maker-scaffold4047-augustus-gene-0.26 maker-scaffold409-augustus-gene-2.51 maker-scaffold409-snap-gene-1.52 maker-scaffold4090-augustus-gene-0.26 maker-scaffold4090-snap-gene-0.34 maker-scaffold4113-augustus-gene-1.33 maker-scaffold4116-snap-gene-0.35 maker-scaffold4162-augustus-gene-0.5 maker-scaffold4207-snap-gene-0.25 maker-scaffold421-snap-gene-0.10
maker-scaffold423-snap-gene-0.41 maker-scaffold423-snap-gene-0.46 maker-scaffold4235-augustus-gene-0.32 maker-scaffold4249-snap-gene-0.32 maker-scaffold426-augustus-gene-1.37 maker-scaffold426-augustus-gene-1.39 maker-scaffold4271-augustus-gene-0.24 maker-scaffold4278-snap-gene-0.37 maker-scaffold4284-augustus-gene-1.37 maker-scaffold4297-augustus-gene-0.32 maker-scaffold4314-augustus-gene-4.13 maker-scaffold4314-snap-gene-0.36 maker-scaffold4314-snap-gene-4.18 maker-scaffold4337-snap-gene-0.42 maker-scaffold434-augustus-gene-1.55 maker-scaffold434-snap-gene-1.71 maker-scaffold4341-augustus-gene-0.15 maker-scaffold4342-augustus-gene-0.32 maker-scaffold4349-snap-gene-2.49 maker-scaffold4353-snap-gene-0.35 maker-scaffold4369-augustus-gene-0.29 maker-scaffold4369-augustus-gene-1.22 maker-scaffold4397-snap-gene-0.29 maker-scaffold440-snap-gene-0.28 maker-scaffold4404-augustus-gene-0.24
maker-scaffold4406-augustus-gene-0.27 maker-scaffold4423-snap-gene-0.30 maker-scaffold4426-snap-gene-0.22 maker-scaffold4428-snap-gene-0.37 maker-scaffold4431-augustus-gene-1.35 maker-scaffold4435-augustus-gene-0.37 maker-scaffold445-snap-gene-1.33 maker-scaffold4452-snap-gene-1.51 maker-scaffold446-snap-gene-0.44 maker-scaffold4468-snap-gene-0.30 maker-scaffold447-snap-gene-0.21 maker-scaffold4472-snap-gene-0.37 maker-scaffold4484-snap-gene-0.38 maker-scaffold4490-snap-gene-0.47 maker-scaffold4493-snap-gene-1.18 maker-scaffold4496-augustus-gene-1.16 maker-scaffold4496-snap-gene-1.22 maker-scaffold4505-snap-gene-0.31 maker-scaffold4507-augustus-gene-0.8 maker-scaffold4515-augustus-gene-1.28 maker-scaffold4519-augustus-gene-1.38 maker-scaffold4519-snap-gene-1.45 maker-scaffold4520-snap-gene-1.33 maker-scaffold4537-snap-gene-0.30 maker-scaffold4552-augustus-gene-0.29
maker-scaffold457-snap-gene-0.34 maker-scaffold458-augustus-gene-0.30 maker-scaffold4582-snap-gene-0.7 maker-scaffold4585-snap-gene-0.41 maker-scaffold4589-snap-gene-0.38 maker-scaffold4595-augustus-gene-0.30 maker-scaffold4596-augustus-gene-0.19 maker-scaffold4596-snap-gene-0.20 maker-scaffold4608-augustus-gene-0.34 maker-scaffold461-snap-gene-1.39 maker-scaffold461-snap-gene-1.40 maker-scaffold462-augustus-gene-3.40 maker-scaffold4627-augustus-gene-2.28 maker-scaffold4627-snap-gene-1.46 maker-scaffold4627-snap-gene-2.32 maker-scaffold4628-augustus-gene-0.36 maker-scaffold4628-augustus-gene-0.37 maker-scaffold4637-snap-gene-0.41 maker-scaffold4644-augustus-gene-1.38 maker-scaffold4649-snap-gene-0.23 maker-scaffold4654-augustus-gene-0.23 maker-scaffold4654-snap-gene-0.27 maker-scaffold466-snap-gene-1.38 maker-scaffold4671-augustus-gene-1.43 maker-scaffold4685-snap-gene-0.47
maker-scaffold4690-snap-gene-0.47 maker-scaffold4696-snap-gene-1.42 maker-scaffold4729-snap-gene-1.9 maker-scaffold4733-snap-gene-0.36 maker-scaffold4780-augustus-gene-0.15 maker-scaffold4798-snap-gene-2.65 maker-scaffold48-snap-gene-3.56 maker-scaffold4802-augustus-gene-1.22 maker-scaffold4802-augustus-gene-1.23 maker-scaffold4802-snap-gene-1.30 maker-scaffold4826-snap-gene-0.33 maker-scaffold4830-augustus-gene-0.12 maker-scaffold4836-snap-gene-1.16 maker-scaffold4860-snap-gene-0.35 maker-scaffold4866-snap-gene-1.3 maker-scaffold4874-augustus-gene-1.15 maker-scaffold4875-snap-gene-0.1 maker-scaffold4897-augustus-gene-0.22 maker-scaffold4897-snap-gene-0.25 maker-scaffold4910-snap-gene-0.42 maker-scaffold493-augustus-gene-2.18 maker-scaffold493-snap-gene-0.30 maker-scaffold4933-augustus-gene-0.15 maker-scaffold494-snap-gene-0.25 maker-scaffold4963-augustus-gene-0.14
maker-scaffold4973-augustus-gene-0.16 maker-scaffold4974-snap-gene-0.35 maker-scaffold4992-augustus-gene-0.31 maker-scaffold4993-snap-gene-0.21 maker-scaffold4998-snap-gene-0.31 maker-scaffold5-snap-gene-0.19 maker-scaffold500-snap-gene-0.48 maker-scaffold5002-augustus-gene-0.36 maker-scaffold5012-augustus-gene-0.11 maker-scaffold5020-augustus-gene-0.26 maker-scaffold5020-snap-gene-2.42 maker-scaffold5041-augustus-gene-1.41 maker-scaffold5041-snap-gene-1.50 maker-scaffold5042-snap-gene-0.54 maker-scaffold5060-snap-gene-1.19 maker-scaffold5072-snap-gene-0.26 maker-scaffold5087-augustus-gene-1.23 maker-scaffold5089-snap-gene-0.38 maker-scaffold51-snap-gene-1.62 maker-scaffold5164-snap-gene-0.66 maker-scaffold5165-augustus-gene-0.18 maker-scaffold517-augustus-gene-0.18 maker-scaffold5178-augustus-gene-0.7 maker-scaffold520-augustus-gene-3.32 maker-scaffold521-augustus-gene-0.23
maker-scaffold5246-augustus-gene-0.32 maker-scaffold525-augustus-gene-3.41 maker-scaffold526-snap-gene-1.45 maker-scaffold528-snap-gene-0.20 maker-scaffold5283-augustus-gene-0.35 maker-scaffold5289-augustus-gene-1.27 maker-scaffold5297-augustus-gene-0.39 maker-scaffold5307-snap-gene-0.13 maker-scaffold5315-snap-gene-1.26 maker-scaffold5322-augustus-gene-0.31 maker-scaffold5322-augustus-gene-1.36 maker-scaffold5350-snap-gene-1.66 maker-scaffold5362-snap-gene-0.36 maker-scaffold5368-snap-gene-1.33 maker-scaffold5369-snap-gene-0.42 maker-scaffold5372-augustus-gene-0.26 maker-scaffold5372-snap-gene-0.28 maker-scaffold5379-snap-gene-0.16 maker-scaffold538-snap-gene-0.18 maker-scaffold5417-augustus-gene-0.32 maker-scaffold5421-snap-gene-0.47 maker-scaffold5428-augustus-gene-0.40 maker-scaffold5428-snap-gene-0.48 maker-scaffold5440-augustus-gene-0.25 maker-scaffold5446-snap-gene-0.38
maker-scaffold5448-augustus-gene-0.19 maker-scaffold5457-snap-gene-0.42 maker-scaffold5458-augustus-gene-2.32 maker-scaffold5458-snap-gene-2.42 maker-scaffold547-augustus-gene-0.16 maker-scaffold547-snap-gene-1.47 maker-scaffold5471-snap-gene-0.38 maker-scaffold5477-augustus-gene-0.32 maker-scaffold5477-augustus-gene-0.33 maker-scaffold5477-snap-gene-0.50 maker-scaffold5478-augustus-gene-0.10 maker-scaffold5479-augustus-gene-0.7 maker-scaffold5497-augustus-gene-0.14 maker-scaffold5499-augustus-gene-0.26 maker-scaffold55-augustus-gene-2.28 maker-scaffold5514-snap-gene-0.14 maker-scaffold552-snap-gene-1.39 maker-scaffold553-augustus-gene-5.27 maker-scaffold5535-snap-gene-1.37 maker-scaffold5538-augustus-gene-0.30 maker-scaffold554-augustus-gene-1.25 maker-scaffold554-snap-gene-0.33 maker-scaffold5550-snap-gene-0.37 maker-scaffold5551-snap-gene-0.40 maker-scaffold5557-snap-gene-0.33
maker-scaffold5565-snap-gene-0.37 maker-scaffold5567-augustus-gene-0.34 maker-scaffold5567-augustus-gene-0.37 maker-scaffold5574-augustus-gene-0.18 maker-scaffold560-snap-gene-0.33 maker-scaffold560-snap-gene-0.36 maker-scaffold5600-snap-gene-0.47 maker-scaffold5602-augustus-gene-0.6 maker-scaffold5621-augustus-gene-0.16 maker-scaffold5635-augustus-gene-0.32 maker-scaffold5644-augustus-gene-0.32 maker-scaffold5659-snap-gene-0.51 maker-scaffold568-augustus-gene-0.36 maker-scaffold5682-snap-gene-0.50 maker-scaffold5682-snap-gene-0.55 maker-scaffold5695-snap-gene-0.42 maker-scaffold5712-snap-gene-1.37 maker-scaffold5730-snap-gene-1.34 maker-scaffold5730-snap-gene-1.36 maker-scaffold5731-augustus-gene-0.38 maker-scaffold5744-augustus-gene-0.29 maker-scaffold5744-snap-gene-0.33 maker-scaffold575-snap-gene-0.25 maker-scaffold5752-snap-gene-0.24 maker-scaffold5753-augustus-gene-0.39
maker-scaffold5774-snap-gene-0.22 maker-scaffold58-snap-gene-0.50 maker-scaffold5804-augustus-gene-1.39 maker-scaffold585-augustus-gene-1.52 maker-scaffold585-snap-gene-1.72 maker-scaffold5851-snap-gene-0.51 maker-scaffold5866-augustus-gene-0.35 maker-scaffold5871-snap-gene-0.46 maker-scaffold5871-snap-gene-0.49 maker-scaffold5912-augustus-gene-0.43 maker-scaffold5913-augustus-gene-2.38 maker-scaffold5913-snap-gene-0.36 maker-scaffold592-snap-gene-0.29 maker-scaffold5926-snap-gene-1.51 maker-scaffold5929-snap-gene-0.34 maker-scaffold5960-augustus-gene-0.29 maker-scaffold5960-augustus-gene-0.32 maker-scaffold598-augustus-gene-0.35 maker-scaffold6002-snap-gene-0.17 maker-scaffold6006-augustus-gene-0.14 maker-scaffold6006-snap-gene-0.18 maker-scaffold6031-snap-gene-0.69 maker-scaffold6033-snap-gene-0.29 maker-scaffold6034-augustus-gene-0.17 maker-scaffold6039-augustus-gene-0.34
maker-scaffold6042-augustus-gene-1.52 maker-scaffold6048-snap-gene-1.41 maker-scaffold6052-snap-gene-0.44 maker-scaffold6057-snap-gene-1.59 maker-scaffold606-snap-gene-0.23 maker-scaffold6072-snap-gene-0.36 maker-scaffold6072-snap-gene-1.50 maker-scaffold6078-augustus-gene-0.17 maker-scaffold6089-snap-gene-0.28 maker-scaffold609-augustus-gene-1.12 maker-scaffold6096-augustus-gene-0.32 maker-scaffold610-snap-gene-1.54 maker-scaffold610-snap-gene-3.55 maker-scaffold6117-snap-gene-0.26 maker-scaffold615-augustus-gene-0.13 maker-scaffold6153-augustus-gene-0.39 maker-scaffold6153-augustus-gene-0.41 maker-scaffold6155-augustus-gene-0.20 maker-scaffold6155-augustus-gene-0.22 maker-scaffold6167-snap-gene-1.28 maker-scaffold6185-snap-gene-0.13 maker-scaffold619-snap-gene-0.34 maker-scaffold62-augustus-gene-0.32 maker-scaffold624-snap-gene-0.46 maker-scaffold6242-snap-gene-0.8
maker-scaffold6246-snap-gene-0.23 maker-scaffold6266-augustus-gene-0.23 maker-scaffold628-snap-gene-1.57 maker-scaffold6281-snap-gene-0.45 maker-scaffold629-augustus-gene-1.31 maker-scaffold629-snap-gene-1.38 maker-scaffold6292-snap-gene-0.28 maker-scaffold630-augustus-gene-0.34 maker-scaffold6313-snap-gene-1.24 maker-scaffold6342-augustus-gene-0.30 maker-scaffold638-augustus-gene-1.32 maker-scaffold6383-augustus-gene-1.35 maker-scaffold6390-augustus-gene-0.6 maker-scaffold6409-augustus-gene-0.34 maker-scaffold6412-snap-gene-0.25 maker-scaffold6418-snap-gene-0.44 maker-scaffold6435-augustus-gene-0.44 maker-scaffold6435-augustus-gene-0.47 maker-scaffold6439-snap-gene-0.33 maker-scaffold6472-snap-gene-0.38 maker-scaffold6492-augustus-gene-0.49 maker-scaffold6509-snap-gene-0.10 maker-scaffold6533-snap-gene-0.52 maker-scaffold6551-augustus-gene-0.27 maker-scaffold6552-snap-gene-0.39
maker-scaffold6605-snap-gene-0.29 maker-scaffold6619-augustus-gene-0.10 maker-scaffold6628-snap-gene-0.16 maker-scaffold6666-snap-gene-0.12 maker-scaffold667-augustus-gene-0.27 maker-scaffold6671-snap-gene-0.32 maker-scaffold6739-augustus-gene-0.11 maker-scaffold6753-augustus-gene-0.44 maker-scaffold6753-snap-gene-0.48 maker-scaffold676-augustus-gene-0.47 maker-scaffold6775-snap-gene-0.49 maker-scaffold68-augustus-gene-0.31 maker-scaffold6833-augustus-gene-0.10 maker-scaffold6836-snap-gene-0.50 maker-scaffold6860-snap-gene-0.33 maker-scaffold688-augustus-gene-0.22 maker-scaffold6881-snap-gene-0.27 maker-scaffold6896-snap-gene-0.11 maker-scaffold6915-snap-gene-0.46 maker-scaffold696-augustus-gene-0.27 maker-scaffold696-augustus-gene-0.28 maker-scaffold6969-snap-gene-0.42 maker-scaffold698-augustus-gene-1.14 maker-scaffold698-snap-gene-0.61 maker-scaffold699-snap-gene-1.50
maker-scaffold7020-augustus-gene-0.23 maker-scaffold7042-snap-gene-0.24 maker-scaffold7060-snap-gene-0.9 maker-scaffold7070-snap-gene-0.18 maker-scaffold7073-snap-gene-1.18 maker-scaffold7085-augustus-gene-0.46 maker-scaffold7135-snap-gene-0.2 maker-scaffold7145-augustus-gene-0.38 maker-scaffold7159-augustus-gene-0.23 maker-scaffold7159-snap-gene-0.28 maker-scaffold7167-snap-gene-1.18 maker-scaffold7181-augustus-gene-0.22 maker-scaffold7192-snap-gene-0.44 maker-scaffold7243-snap-gene-0.19 maker-scaffold725-augustus-gene-0.36 maker-scaffold7252-augustus-gene-0.30 maker-scaffold7252-snap-gene-0.35 maker-scaffold727-snap-gene-0.36 maker-scaffold7282-augustus-gene-0.54 maker-scaffold733-snap-gene-0.37 maker-scaffold7345-augustus-gene-0.22 maker-scaffold738-augustus-gene-0.31 maker-scaffold738-snap-gene-2.54 maker-scaffold7388-augustus-gene-1.32 maker-scaffold7388-augustus-gene-1.36
maker-scaffold7401-snap-gene-0.42 maker-scaffold7411-snap-gene-0.31 maker-scaffold7415-snap-gene-1.15 maker-scaffold7431-augustus-gene-0.32 maker-scaffold7431-snap-gene-0.40 maker-scaffold7455-snap-gene-0.19 maker-scaffold7493-snap-gene-0.13 maker-scaffold750-augustus-gene-1.44 maker-scaffold7587-augustus-gene-1.22 maker-scaffold7591-augustus-gene-1.37 maker-scaffold7615-snap-gene-0.18 maker-scaffold762-augustus-gene-1.35 maker-scaffold762-augustus-gene-2.41 maker-scaffold763-snap-gene-0.33 maker-scaffold7689-augustus-gene-0.53 maker-scaffold7700-snap-gene-0.36 maker-scaffold7700-snap-gene-0.37 maker-scaffold7707-snap-gene-1.44 maker-scaffold7765-snap-gene-0.44 maker-scaffold7775-augustus-gene-0.17 maker-scaffold7809-augustus-gene-0.23 maker-scaffold781-augustus-gene-1.37 maker-scaffold781-augustus-gene-3.40 maker-scaffold7823-snap-gene-0.45 maker-scaffold783-snap-gene-2.32
maker-scaffold7838-augustus-gene-0.29 maker-scaffold7842-snap-gene-0.27 maker-scaffold7842-snap-gene-1.45 maker-scaffold7847-augustus-gene-0.27 maker-scaffold7852-augustus-gene-0.22 maker-scaffold7856-snap-gene-0.35 maker-scaffold7871-augustus-gene-0.21 maker-scaffold788-augustus-gene-2.14 maker-scaffold7884-snap-gene-0.41 maker-scaffold7924-augustus-gene-0.38 maker-scaffold7931-snap-gene-1.49 maker-scaffold7943-augustus-gene-0.20 maker-scaffold7963-augustus-gene-0.34 maker-scaffold7989-augustus-gene-1.30 maker-scaffold7989-snap-gene-0.45 maker-scaffold7999-snap-gene-0.27 maker-scaffold8-augustus-gene-0.45 maker-scaffold8000-snap-gene-0.25 maker-scaffold8025-snap-gene-0.4 maker-scaffold803-augustus-gene-0.31 maker-scaffold803-augustus-gene-0.33 maker-scaffold803-snap-gene-1.63 maker-scaffold8031-augustus-gene-0.13 maker-scaffold8050-snap-gene-0.43 maker-scaffold806-augustus-gene-0.34
maker-scaffold8062-snap-gene-0.43 maker-scaffold8070-snap-gene-0.1 maker-scaffold8077-snap-gene-0.37 maker-scaffold809-snap-gene-0.37 maker-scaffold8112-augustus-gene-0.26 maker-scaffold812-snap-gene-2.37 maker-scaffold816-augustus-gene-0.32 maker-scaffold816-augustus-gene-1.43 maker-scaffold816-snap-gene-0.43 maker-scaffold8186-snap-gene-0.52 maker-scaffold819-snap-gene-0.20 maker-scaffold8200-snap-gene-0.9 maker-scaffold8227-augustus-gene-0.35 maker-scaffold8240-augustus-gene-0.20 maker-scaffold8249-snap-gene-0.27 maker-scaffold8257-snap-gene-0.17 maker-scaffold8269-augustus-gene-0.49 maker-scaffold8279-augustus-gene-0.32 maker-scaffold828-augustus-gene-0.44 maker-scaffold828-augustus-gene-0.47 maker-scaffold8307-augustus-gene-0.21 maker-scaffold8332-augustus-gene-0.30 maker-scaffold8332-augustus-gene-0.31 maker-scaffold8352-augustus-gene-1.21 maker-scaffold836-snap-gene-1.15
maker-scaffold8372-augustus-gene-0.36 maker-scaffold84-snap-gene-0.54 maker-scaffold8402-snap-gene-0.22 maker-scaffold8402-snap-gene-0.25 maker-scaffold8403-augustus-gene-0.33 maker-scaffold8403-augustus-gene-0.36 maker-scaffold8404-augustus-gene-0.40 maker-scaffold8420-snap-gene-0.50 maker-scaffold8420-snap-gene-0.55 maker-scaffold8457-augustus-gene-0.25 maker-scaffold846-augustus-gene-0.21 maker-scaffold8462-augustus-gene-0.28 maker-scaffold8466-augustus-gene-0.38 maker-scaffold8466-augustus-gene-0.41 maker-scaffold8490-augustus-gene-0.13 maker-scaffold8490-augustus-gene-0.16 maker-scaffold856-snap-gene-0.11 maker-scaffold857-snap-gene-0.31 maker-scaffold8591-snap-gene-0.5 maker-scaffold8604-augustus-gene-0.13 maker-scaffold867-snap-gene-2.28 maker-scaffold868-snap-gene-1.32 maker-scaffold8743-augustus-gene-0.1 maker-scaffold8753-augustus-gene-0.28 maker-scaffold8764-snap-gene-0.14
maker-scaffold879-augustus-gene-1.37 maker-scaffold879-snap-gene-0.26 maker-scaffold8798-snap-gene-0.19 maker-scaffold880-snap-gene-1.33 maker-scaffold880-snap-gene-1.34 maker-scaffold880-snap-gene-1.37 maker-scaffold882-snap-gene-0.46 maker-scaffold8825-snap-gene-0.46 maker-scaffold883-augustus-gene-3.30 maker-scaffold8862-augustus-gene-0.34 maker-scaffold8891-augustus-gene-1.28 maker-scaffold9047-augustus-gene-0.11 maker-scaffold9070-snap-gene-0.11 maker-scaffold9087-augustus-gene-1.16 maker-scaffold9087-snap-gene-1.20 maker-scaffold9092-augustus-gene-1.34 maker-scaffold9100-snap-gene-0.8 maker-scaffold9144-augustus-gene-0.15 maker-scaffold9162-augustus-gene-0.49 maker-scaffold9172-augustus-gene-0.17 maker-scaffold9193-augustus-gene-0.23 maker-scaffold9193-augustus-gene-0.27 maker-scaffold921-snap-gene-1.9 maker-scaffold9268-snap-gene-0.41 maker-scaffold929-snap-gene-0.27
maker-scaffold9319-snap-gene-1.18 maker-scaffold9362-augustus-gene-0.6 maker-scaffold9387-augustus-gene-0.31 maker-scaffold939-augustus-gene-0.35 maker-scaffold94-augustus-gene-0.41 maker-scaffold94-augustus-gene-0.43 maker-scaffold9423-snap-gene-0.59 maker-scaffold9434-snap-gene-0.18 maker-scaffold9483-augustus-gene-0.28 maker-scaffold9483-snap-gene-0.39 maker-scaffold9504-augustus-gene-0.40 maker-scaffold9543-augustus-gene-0.33 maker-scaffold960-snap-gene-1.35 maker-scaffold9608-augustus-gene-0.30 maker-scaffold9617-snap-gene-0.18 maker-scaffold9647-snap-gene-0.28 maker-scaffold967-augustus-gene-0.5 maker-scaffold973-augustus-gene-2.21 maker-scaffold975-snap-gene-0.42 maker-scaffold9758-augustus-gene-0.4 maker-scaffold9831-snap-gene-0.25 maker-scaffold9839-augustus-gene-0.27 maker-scaffold988-snap-gene-0.45 maker-scaffold9889-augustus-gene-0.5 maker-scaffold9896-augustus-gene-1.38
maker-scaffold99-snap-gene-0.40 maker-scaffold993-snap-gene-1.9 maker-scaffold9978-augustus-gene-0.41 maker-scaffold9978-augustus-gene-0.47 maker-scaffold9978-snap-gene-0.49 snap_masked-C8486335-abinit-gene-0.1 snap_masked-scaffold10043-abinit-gene-0.4 snap_masked-scaffold10061-abinit-gene-0.2 snap_masked-scaffold10161-abinit-gene-0.24 snap_masked-scaffold10273-abinit-gene-0.13 snap_masked-scaffold10300-abinit-gene-0.3 snap_masked-scaffold1037-abinit-gene-0.17 snap_masked-scaffold10373-abinit-gene-0.1 snap_masked-scaffold10560-abinit-gene-1.16 snap_masked-scaffold10560-abinit-gene-1.8 snap_masked-scaffold10598-abinit-gene-0.18 snap_masked-scaffold1098-abinit-gene-1.23 snap_masked-scaffold1098-abinit-gene-1.26 snap_masked-scaffold1104-abinit-gene-1.20 snap_masked-scaffold11043-abinit-gene-0.8 snap_masked-scaffold1146-abinit-gene-1.20 snap_masked-scaffold1146-abinit-gene-1.21 snap_masked-scaffold1152-abinit-gene-1.14 snap_masked-scaffold1171-abinit-gene-0.15 snap_masked-scaffold1218-abinit-gene-0.11
snap_masked-scaffold1236-abinit-gene-0.31 snap_masked-scaffold1240-abinit-gene-0.29 snap_masked-scaffold1240-abinit-gene-1.33 snap_masked-scaffold130-abinit-gene-3.10 snap_masked-scaffold1327-abinit-gene-3.26 snap_masked-scaffold1336-abinit-gene-0.27 snap_masked-scaffold1346-abinit-gene-0.23 snap_masked-scaffold1357-abinit-gene-0.8 snap_masked-scaffold1357-abinit-gene-0.9 snap_masked-scaffold1375-abinit-gene-0.12 snap_masked-scaffold1404-abinit-gene-0.15 snap_masked-scaffold14278-abinit-gene-0.6 snap_masked-scaffold1467-abinit-gene-0.14 snap_masked-scaffold1477-abinit-gene-0.8 snap_masked-scaffold1515-abinit-gene-0.14 snap_masked-scaffold1540-abinit-gene-0.10 snap_masked-scaffold1585-abinit-gene-1.39 snap_masked-scaffold16649-abinit-gene-0.6 snap_masked-scaffold169-abinit-gene-0.15 snap_masked-scaffold1691-abinit-gene-0.19 snap_masked-scaffold16929-abinit-gene-0.4 snap_masked-scaffold1727-abinit-gene-0.13 snap_masked-scaffold1732-abinit-gene-1.14 snap_masked-scaffold17423-abinit-gene-0.1 snap_masked-scaffold1748-abinit-gene-0.3
snap_masked-scaffold1751-abinit-gene-1.14 snap_masked-scaffold1839-abinit-gene-0.15 snap_masked-scaffold1892-abinit-gene-1.13 snap_masked-scaffold1934-abinit-gene-1.21 snap_masked-scaffold1946-abinit-gene-0.26 snap_masked-scaffold196-abinit-gene-1.25 snap_masked-scaffold1999-abinit-gene-0.20 snap_masked-scaffold201-abinit-gene-0.9 snap_masked-scaffold20245-abinit-gene-0.0 snap_masked-scaffold2053-abinit-gene-0.23 snap_masked-scaffold2070-abinit-gene-0.20 snap_masked-scaffold2088-abinit-gene-0.17 snap_masked-scaffold2092-abinit-gene-0.25 snap_masked-scaffold21005-abinit-gene-0.2 snap_masked-scaffold21007-abinit-gene-0.0 snap_masked-scaffold2112-abinit-gene-0.17 snap_masked-scaffold2127-abinit-gene-0.5 snap_masked-scaffold2136-abinit-gene-0.27 snap_masked-scaffold2169-abinit-gene-1.14 snap_masked-scaffold2199-abinit-gene-1.24 snap_masked-scaffold2296-abinit-gene-0.21 snap_masked-scaffold2301-abinit-gene-2.21 snap_masked-scaffold2400-abinit-gene-1.16 snap_masked-scaffold2462-abinit-gene-1.31 snap_masked-scaffold2490-abinit-gene-0.26
snap_masked-scaffold2530-abinit-gene-0.20 snap_masked-scaffold2532-abinit-gene-0.17 snap_masked-scaffold2533-abinit-gene-1.14 snap_masked-scaffold2547-abinit-gene-0.10 snap_masked-scaffold2592-abinit-gene-0.15 snap_masked-scaffold2662-abinit-gene-0.20 snap_masked-scaffold2788-abinit-gene-0.29 snap_masked-scaffold279-abinit-gene-0.6 snap_masked-scaffold2838-abinit-gene-1.12 snap_masked-scaffold2847-abinit-gene-2.28 snap_masked-scaffold2929-abinit-gene-0.22 snap_masked-scaffold2933-abinit-gene-0.20 snap_masked-scaffold2995-abinit-gene-0.12 snap_masked-scaffold3023-abinit-gene-0.6 snap_masked-scaffold3039-abinit-gene-0.19 snap_masked-scaffold3046-abinit-gene-0.1 snap_masked-scaffold3092-abinit-gene-0.21 snap_masked-scaffold3095-abinit-gene-1.23 snap_masked-scaffold3137-abinit-gene-0.1 snap_masked-scaffold3153-abinit-gene-1.30 snap_masked-scaffold3174-abinit-gene-0.30 snap_masked-scaffold3213-abinit-gene-1.18 snap_masked-scaffold3223-abinit-gene-2.27 snap_masked-scaffold3247-abinit-gene-1.40 snap_masked-scaffold3257-abinit-gene-0.9
snap_masked-scaffold326-abinit-gene-2.11 snap_masked-scaffold3266-abinit-gene-2.3 snap_masked-scaffold328-abinit-gene-0.10 snap_masked-scaffold3327-abinit-gene-0.14 snap_masked-scaffold3441-abinit-gene-0.19 snap_masked-scaffold3474-abinit-gene-1.16 snap_masked-scaffold3479-abinit-gene-0.12 snap_masked-scaffold3514-abinit-gene-0.4 snap_masked-scaffold3548-abinit-gene-3.18 snap_masked-scaffold355-abinit-gene-0.20 snap_masked-scaffold3590-abinit-gene-0.23 snap_masked-scaffold3591-abinit-gene-0.29 snap_masked-scaffold3652-abinit-gene-0.27 snap_masked-scaffold3670-abinit-gene-0.19 snap_masked-scaffold3674-abinit-gene-1.9 snap_masked-scaffold3761-abinit-gene-0.32 snap_masked-scaffold3814-abinit-gene-0.9 snap_masked-scaffold3816-abinit-gene-0.18 snap_masked-scaffold3818-abinit-gene-1.22 snap_masked-scaffold3854-abinit-gene-0.13 snap_masked-scaffold3867-abinit-gene-0.6 snap_masked-scaffold389-abinit-gene-0.27 snap_masked-scaffold389-abinit-gene-2.25 snap_masked-scaffold390-abinit-gene-0.24 snap_masked-scaffold3901-abinit-gene-0.23
snap_masked-scaffold4005-abinit-gene-0.16 snap_masked-scaffold4056-abinit-gene-1.17 snap_masked-scaffold4160-abinit-gene-0.22 snap_masked-scaffold4174-abinit-gene-0.25 snap_masked-scaffold4217-abinit-gene-0.3 snap_masked-scaffold4219-abinit-gene-0.52 snap_masked-scaffold4320-abinit-gene-0.12 snap_masked-scaffold4327-abinit-gene-0.24 snap_masked-scaffold434-abinit-gene-1.41 snap_masked-scaffold4349-abinit-gene-0.21 snap_masked-scaffold440-abinit-gene-0.18 snap_masked-scaffold4453-abinit-gene-0.25 snap_masked-scaffold449-abinit-gene-1.16 snap_masked-scaffold4519-abinit-gene-1.25 snap_masked-scaffold4524-abinit-gene-1.25 snap_masked-scaffold4525-abinit-gene-1.8 snap_masked-scaffold4579-abinit-gene-0.13 snap_masked-scaffold461-abinit-gene-2.12 snap_masked-scaffold4663-abinit-gene-2.23 snap_masked-scaffold4671-abinit-gene-1.36 snap_masked-scaffold4798-abinit-gene-0.25 snap_masked-scaffold4990-abinit-gene-0.15 snap_masked-scaffold502-abinit-gene-0.17 snap_masked-scaffold5041-abinit-gene-0.13 snap_masked-scaffold5087-abinit-gene-1.13
snap_masked-scaffold5187-abinit-gene-0.1 snap_masked-scaffold5193-abinit-gene-0.20 snap_masked-scaffold52-abinit-gene-0.8 snap_masked-scaffold5290-abinit-gene-0.22 snap_masked-scaffold5298-abinit-gene-0.14 snap_masked-scaffold5380-abinit-gene-1.21 snap_masked-scaffold5387-abinit-gene-0.15 snap_masked-scaffold5490-abinit-gene-0.24 snap_masked-scaffold5600-abinit-gene-1.27 snap_masked-scaffold5665-abinit-gene-0.12 snap_masked-scaffold5741-abinit-gene-0.6 snap_masked-scaffold5749-abinit-gene-0.31 snap_masked-scaffold5749-abinit-gene-1.11 snap_masked-scaffold5841-abinit-gene-0.14 snap_masked-scaffold5965-abinit-gene-0.10 snap_masked-scaffold6039-abinit-gene-0.19 snap_masked-scaffold604-abinit-gene-1.14 snap_masked-scaffold6042-abinit-gene-0.23 snap_masked-scaffold6227-abinit-gene-0.5 snap_masked-scaffold6229-abinit-gene-1.23 snap_masked-scaffold6271-abinit-gene-0.21 snap_masked-scaffold6518-abinit-gene-0.20 snap_masked-scaffold652-abinit-gene-0.14 snap_masked-scaffold665-abinit-gene-0.24 snap_masked-scaffold6771-abinit-gene-0.28
snap_masked-scaffold688-abinit-gene-0.18 snap_masked-scaffold7183-abinit-gene-0.10 snap_masked-scaffold7192-abinit-gene-0.18 snap_masked-scaffold7225-abinit-gene-0.8 snap_masked-scaffold7245-abinit-gene-0.18 snap_masked-scaffold7252-abinit-gene-0.25 snap_masked-scaffold7369-abinit-gene-0.18 snap_masked-scaffold738-abinit-gene-2.17 snap_masked-scaffold738-abinit-gene-2.19 snap_masked-scaffold7449-abinit-gene-0.2 snap_masked-scaffold7626-abinit-gene-0.20 snap_masked-scaffold770-abinit-gene-1.8 snap_masked-scaffold7921-abinit-gene-1.32 snap_masked-scaffold8062-abinit-gene-0.22 snap_masked-scaffold8111-abinit-gene-0.11 snap_masked-scaffold8213-abinit-gene-0.17 snap_masked-scaffold8249-abinit-gene-0.6 snap_masked-scaffold8282-abinit-gene-1.8 snap_masked-scaffold8307-abinit-gene-0.10 snap_masked-scaffold8307-abinit-gene-0.13 snap_masked-scaffold8349-abinit-gene-0.10 snap_masked-scaffold8402-abinit-gene-0.14 snap_masked-scaffold8451-abinit-gene-0.14 snap_masked-scaffold854-abinit-gene-0.24 snap_masked-scaffold8604-abinit-gene-0.8
snap_masked-scaffold8713-abinit-gene-0.18 snap_masked-scaffold883-abinit-gene-2.15 snap_masked-scaffold8837-abinit-gene-0.15 snap_masked-scaffold9110-abinit-gene-0.10 snap_masked-scaffold9223-abinit-gene-0.16 snap_masked-scaffold9387-abinit-gene-0.19 snap_masked-scaffold955-abinit-gene-1.39 snap_masked-scaffold9572-abinit-gene-0.8 snap_masked-scaffold9780-abinit-gene-0.10 snap_masked-scaffold985-abinit-gene-1.14 snap_masked-scaffold991-abinit-gene-0.19

Regulon: maker-scaffold5159-augustus-gene-1.41 targets
